Ascorbate and aldarate metabolism in Bosea thiooxidans DSM 9653
Subsystem of AGORA2 Bosea thiooxidans DSM 9653, a genome-scale metabolic model of Bosea thiooxidans DSM 9653, version 2.01. It holds 6 reactions and 4 genes.

1. 2-Dehydro-3-deoxy-L-arabinonate hydro-lyase (2DDPENTHL), EC 4.2.1.43
   2-Dehydro-3-deoxy-L-pentonate => 2,5-Dioxopentanoate + H2O  (cytosol)
   Genes: B5Y19_RS21875

2. glucarate dehydratase (GLCRD), EC 4.2.1.40
   D-glucarate(2-) => 5-Dehydro-4-deoxy-D-glucarate + H2O  (cytosol)
   Genes: B5Y19_RS24615

3. 5-Dehydro-4-deoxy-D-glucarate hydro-lyase (decarboxylating), irreversible (D4DGCDi)
   5-Dehydro-4-deoxy-D-glucarate + H+ => 2,5-Dioxopentanoate + CO2 + H2O  (cytosol)
   Genes: B5Y19_RS21460

4. 5-dehydro-4-deoxyglucarate aldolase (GLCRAL), EC 4.1.2.20
   5-Dehydro-4-deoxy-D-glucarate => 2-Hydroxy-3-oxopropanoate + Pyruvate  (cytosol)
   Genes: B5Y19_RS24195

5. 2-dehydro-3-deoxyglucarate aldolase (EC 4.1.2.20) (2DH3DGLCA)
   2-Hydroxy-3-oxopropanoate + Pyruvate <=> 2-Dehydro-3-deoxy-D-glucarate  (cytosol)
   Genes: B5Y19_RS24195

6. D-glucarate hydro-lyase (GLCRHL), EC 4.2.1.40
   D-glucarate(2-) => 2-Dehydro-3-deoxy-D-glucarate + H2O  (cytosol)
   Genes: B5Y19_RS24615